A KEGG organism pathway
Organism: Halorussus vallis (Prokaryotes > Archaea > Methanobacteriota > Halorussus)
Derived from the reference map by orthology, which does not show that the pathway is active here.

Reactions
* D-Ribose 5-phosphate + D-Glyceraldehyde 3-phosphate + L-Glutamine => Pyridoxal phosphate. D-Ribose 5-phosphate + D-Glyceraldehyde 3-phosphate + L-Glutamine <=> Pyridoxal phosphate + L-Glutamate + 3 H2O + Orthophosphate (R10089, EC 4.3.3.6). Catalysed by pyridoxal 5'-phosphate synthase pdxS subunit: pdxS (NGM07_07375); pyridoxal 5'-phosphate synthase pdxT subunit: pdxT (NGM07_15495).
* O-Phospho-4-hydroxy-L-threonine => 4-Hydroxy-L-threonine. O-Phospho-4-hydroxy-L-threonine + H2O <=> 4-Hydroxy-L-threonine + Orthophosphate (R05086, EC 4.2.3.1). Catalysed by threonine synthase: NGM07_10150, thrC (NGM07_11205), NGM07_12315, NGM07_18630.
* Pyridoxine <=> Pyridoxal. Pyridoxine + NADP+ <=> Pyridoxal + NADPH + H+ (R01708, EC 1.1.1.65). Catalysed by pyridoxine 4-dehydrogenase: NGM07_14855.

Name of this pathway: Vitamin B6 metabolism - Halorussus vallis
KEGG pathway haxy00750
Class: Metabolism > Metabolism of cofactors and vitamins

Modules complete in this genome
* Pyridoxal phosphate biosynthesis, R5P + glyceraldehyde-3P + glutamine => pyridoxal-P (M00916)
